L-serine biosynthesis in Bifidobacterium dolichotidis

Class: Amino-acid biosynthesis. Proteins placed by automatic annotation (unreviewed entries).

Sub-pathway: L-serine from 3-phospho-D-glycerate
Step 1 of 3: phosphoglycerate dehydrogenase (EC 1.1.1.95); 2-oxoglutarate reductase (EC 1.1.1.399). Genes: D2E26_0253 (A0A430FS54)
  (2R)-3-phosphoglycerate + NAD(+) = 3-phosphooxypyruvate + NADH + H(+) [RHEA:12641]
  (R)-2-hydroxyglutarate + NAD(+) = 2-oxoglutarate + NADH + H(+) [RHEA:49612]
Step 2 of 3: phosphoserine transaminase (EC 2.6.1.52). Genes: serC (D2E26_0968, A0A430FQ40)
  O-phospho-L-serine + 2-oxoglutarate = 3-phosphooxypyruvate + L-glutamate [RHEA:14329]
  4-(phosphooxy)-L-threonine + 2-oxoglutarate = (R)-3-hydroxy-2-oxo-4-phosphooxybutanoate + L-glutamate [RHEA:16573]
Step 3 of 3: phosphoserine phosphatase (EC 3.1.3.3). Genes: D2E26_0805 (A0A430FPJ4)
  O-phospho-L-serine + H2O = L-serine + phosphate [RHEA:21208]
  O-phospho-D-serine + H2O = D-serine + phosphate [RHEA:24873]
